Pathway: Fatty acid biosynthesis - Microbacterium terricola
KEGG pathway mtec00061
Organism: Microbacterium terricola (Prokaryotes > Bacteria > Actinomycetota > Microbacterium)
Genes are placed on KEGG's reference pathway by orthology. The organism may not use every step.
Only part of this genome's gene assignments is listed here.
Class: Metabolism > Lipid metabolism

Fatty acid biosynthesis, initiation (module M00082, partly present):
(1) Acetyl-CoA <=> Malonyl-CoA. ATP + Acetyl-CoA + HCO3- <=> ADP + Orthophosphate + Malonyl-CoA (R00742, EC 6.4.1.2). Catalysed by acetyl-CoA/propionyl-CoA/long-chain acyl-CoA carboxylase, biotin carboxylase, biotin carboxyl carrier protein: OAU46_11230.
(2) Malonyl-CoA => Malonyl-[acyl-carrier protein]. Malonyl-CoA + Acyl-carrier protein <=> CoA + Malonyl-[acyl-carrier protein] (R01626, EC 2.3.1.39). Catalysed by [acyl-carrier-protein] S-malonyltransferase: OAU46_07850.
(3) From the substrate of step 1: Acetyl-CoA => Acetyl-[acyl-carrier protein]. Reaction R01624.
(4) Acetyl-[acyl-carrier protein] + Malonyl-[acyl-carrier protein] => Acetoacetyl-[acp]. Acetyl-[acyl-carrier protein] + Malonyl-[acyl-carrier protein] <=> Acetoacetyl-[acp] + CO2 + Acyl-carrier protein (R04355, EC 2.3.1.179). Catalysed by 3-oxoacyl-[acyl-carrier-protein] synthase II: OAU46_07835.
Alternative to steps 3-4: Acetyl-CoA + Malonyl-[acyl-carrier protein] => Acetoacetyl-[acp]. Acetyl-CoA + Malonyl-[acyl-carrier protein] <=> Acetoacetyl-[acp] + CoA + CO2 (R10707, EC 2.3.1.180). Catalysed by 3-oxoacyl-[acyl-carrier-protein] synthase III: OAU46_07845.

Further reactions:
Acetoacetyl-[acp] <=> (3R)-3-Hydroxybutanoyl-[acyl-carrier protein]. (3R)-3-Hydroxybutanoyl-[acyl-carrier protein] + NADP+ <=> Acetoacetyl-[acp] + NADPH + H+ (R04533, EC 1.1.1.100). Catalysed by 3-oxoacyl-[acyl-carrier protein] reductase: OAU46_02175, fabG (OAU46_08860), OAU46_11855, OAU46_15030.
Butyryl-[acp] + Malonyl-[acyl-carrier protein] => 3-Oxohexanoyl-[acp]. Butyryl-[acp] + Malonyl-[acyl-carrier protein] <=> 3-Oxohexanoyl-[acp] + CO2 + Acyl-carrier protein (R04952, EC 2.3.1.179). Catalysed by 3-oxoacyl-[acyl-carrier-protein] synthase II: OAU46_07835.
3-Oxohexanoyl-[acp] <=> (3R)-3-Hydroxyhexanoyl-[acyl-carrier protein]. (3R)-3-Hydroxyhexanoyl-[acyl-carrier protein] + NADP+ <=> 3-Oxohexanoyl-[acp] + NADPH + H+ (R04953, EC 1.1.1.100). Catalysed by 3-oxoacyl-[acyl-carrier protein] reductase: OAU46_02175, fabG, OAU46_11855, OAU46_15030.
Hexanoyl-[acp] + Malonyl-[acyl-carrier protein] => 3-Oxooctanoyl-[acp]. Hexanoyl-[acp] + Malonyl-[acyl-carrier protein] <=> 3-Oxooctanoyl-[acp] + CO2 + Acyl-carrier protein (R04957, EC 2.3.1.179). Catalysed by 3-oxoacyl-[acyl-carrier-protein] synthase II: OAU46_07835.
3-Oxooctanoyl-[acp] <=> (3R)-3-Hydroxyoctanoyl-[acyl-carrier protein]. (3R)-3-Hydroxyoctanoyl-[acyl-carrier protein] + NADP+ <=> 3-Oxooctanoyl-[acp] + NADPH + H+ (R04536, EC 1.1.1.100). Catalysed by 3-oxoacyl-[acyl-carrier protein] reductase: OAU46_02175, fabG, OAU46_11855, OAU46_15030.
Octanoyl-[acp] + Malonyl-[acyl-carrier protein] => 3-Oxodecanoyl-[acp]. Octanoyl-[acp] + Malonyl-[acyl-carrier protein] <=> 3-Oxodecanoyl-[acp] + CO2 + Acyl-carrier protein (R04960, EC 2.3.1.179). Catalysed by 3-oxoacyl-[acyl-carrier-protein] synthase II: OAU46_07835.
3-Oxodecanoyl-[acp] <=> (3R)-3-Hydroxydecanoyl-[acyl-carrier protein]. (3R)-3-Hydroxydecanoyl-[acyl-carrier protein] + NADP+ <=> 3-Oxodecanoyl-[acp] + NADPH (R04534, EC 1.1.1.100). Catalysed by 3-oxoacyl-[acyl-carrier protein] reductase: OAU46_02175, fabG, OAU46_11855, OAU46_15030.
Decanoyl-[acp] + Malonyl-[acyl-carrier protein] => 3-Oxododecanoyl-[acp]. Decanoyl-[acp] + Malonyl-[acyl-carrier protein] <=> 3-Oxododecanoyl-[acp] + CO2 + Acyl-carrier protein (R04963, EC 2.3.1.179). Catalysed by 3-oxoacyl-[acyl-carrier-protein] synthase II: OAU46_07835.
3-Oxododecanoyl-[acp] <=> (3R)-3-Hydroxydodecanoyl-[acyl-carrier protein]. (3R)-3-Hydroxydodecanoyl-[acyl-carrier protein] + NADP+ <=> 3-Oxododecanoyl-[acp] + NADPH + H+ (R04964, EC 1.1.1.100). Catalysed by 3-oxoacyl-[acyl-carrier protein] reductase: OAU46_02175, fabG, OAU46_11855, OAU46_15030.
Dodecanoyl-[acyl-carrier protein] + Malonyl-[acyl-carrier protein] => 3-Oxotetradecanoyl-[acp]. Dodecanoyl-[acyl-carrier protein] + Malonyl-[acyl-carrier protein] <=> 3-Oxotetradecanoyl-[acp] + CO2 + Acyl-carrier protein (R04726, EC 2.3.1.179). Catalysed by 3-oxoacyl-[acyl-carrier-protein] synthase II: OAU46_07835.
3-Oxotetradecanoyl-[acp] <=> (3R)-3-Hydroxytetradecanoyl-[acyl-carrier protein]. (3R)-3-Hydroxytetradecanoyl-[acyl-carrier protein] + NADP+ <=> 3-Oxotetradecanoyl-[acp] + NADPH + H+ (R04566, EC 1.1.1.100). Catalysed by 3-oxoacyl-[acyl-carrier protein] reductase: OAU46_02175, fabG, OAU46_11855, OAU46_15030.
Tetradecanoyl-[acp] + Malonyl-[acyl-carrier protein] => 3-Oxohexadecanoyl-[acp]. Tetradecanoyl-[acp] + Malonyl-[acyl-carrier protein] <=> 3-Oxohexadecanoyl-[acp] + CO2 + Acyl-carrier protein (R04968, EC 2.3.1.179). Catalysed by 3-oxoacyl-[acyl-carrier-protein] synthase II: OAU46_07835.
3-Oxohexadecanoyl-[acp] <=> (3R)-3-Hydroxypalmitoyl-[acyl-carrier protein]. (3R)-3-Hydroxypalmitoyl-[acyl-carrier protein] + NADP+ <=> 3-Oxohexadecanoyl-[acp] + NADPH + H+ (R04543, EC 1.1.1.100). Catalysed by 3-oxoacyl-[acyl-carrier protein] reductase: OAU46_02175, fabG, OAU46_11855, OAU46_15030.
Hexadecanoic acid => Palmitoyl-CoA. ATP + Hexadecanoic acid + CoA <=> AMP + Palmitoyl-CoA + Diphosphate (R01280, EC 6.2.1.3). Catalysed by long-chain-fatty-acid---CoA ligase: OAU46_02295, OAU46_07205, OAU46_09400, OAU46_11895.
Acyl-[acyl-carrier protein] + Malonyl-[acyl-carrier protein] => 3-Oxoacyl-[acyl-carrier protein]. Acyl-[acyl-carrier protein] + Malonyl-[acyl-carrier protein] <=> 3-Oxoacyl-[acyl-carrier protein] + CO2 + Acyl-carrier protein (R02768, EC 2.3.1.179). Catalysed by 3-oxoacyl-[acyl-carrier-protein] synthase II: OAU46_07835.
3-Oxoacyl-[acyl-carrier protein] <=> (3R)-3-Hydroxyacyl-[acyl-carrier protein]. (3R)-3-Hydroxyacyl-[acyl-carrier protein] + NADP+ <=> 3-Oxoacyl-[acyl-carrier protein] + NADPH + H+ (R02767, EC 1.1.1.100). Catalysed by 3-oxoacyl-[acyl-carrier protein] reductase: OAU46_02175, fabG, OAU46_11855, OAU46_15030.
Hexadecanoyl-[acp] + Malonyl-[acyl-carrier protein] => 3-Oxostearoyl-[acp]. Hexadecanoyl-[acp] + Malonyl-[acyl-carrier protein] <=> 3-Oxostearoyl-[acp] + Acyl-carrier protein + CO2 (R07762, EC 2.3.1.179). Catalysed by 3-oxoacyl-[acyl-carrier-protein] synthase II: OAU46_07835.
3-Oxostearoyl-[acp] <=> (3R)-3-Hydroxyoctadecanoyl-[acyl-carrier protein]. 3-Oxostearoyl-[acp] + NADPH + H+ <=> (3R)-3-Hydroxyoctadecanoyl-[acyl-carrier protein] + NADP+ (R07763, EC 1.1.1.100). Catalysed by 3-oxoacyl-[acyl-carrier protein] reductase: OAU46_02175, fabG, OAU46_11855, OAU46_15030.
Long-chain fatty acid => Long-chain acyl-CoA. ATP + Long-chain fatty acid + CoA <=> AMP + Diphosphate + Long-chain acyl-CoA (R00390, EC 6.2.1.3). Catalysed by long-chain-fatty-acid---CoA ligase: OAU46_02295, OAU46_07205, OAU46_09400, OAU46_11895.

Modules complete in this genome:
beta-Oxidation, acyl-CoA synthesis (M00086)
